Nucleotide excision repair - Piliocolobus tephrosceles (Ugandan red Colobus)
KEGG pathway pteh03420
Organism: Piliocolobus tephrosceles (Ugandan red Colobus) (Eukaryotes > Animals > Mammals > Primates)
Projected from a reference pathway through KEGG orthologs, so not all of it need apply to this organism.
Class: Genetic Information Processing > Replication and repair

Nucleotide excision repair (NER) is a mechanism to recognize and repair bulky DNA damage caused by compounds, environmental carcinogens, and exposure to UV-light. In humans hereditary defects in the NER pathway are linked to at least three diseases: xeroderma pigmentosum (XP), Cockayne syndrome (CS), and trichothiodystrophy (TTD). The repair of damaged DNA involves at least 30 polypeptides within two different sub-pathways of NER known as transcription-coupled repair (TCR-NER) and global genome repair (GGR-NER). TCR refers to the expedited repair of lesions located in the actively transcribed strand of genes by RNA polymerase II (RNAP II). In GGR-NER the first step of damage recognition involves XPC-hHR23B complex together with XPE complex (in prokaryotes, uvrAB complex). The following steps of GGR-NER and TCR-NER are similar.

## Genes
- CDK7 (111539896): cyclin-dependent kinase 7 [K02202; EC 2.7.11.22, 2.7.11.23]
- POLE (111529820): DNA polymerase epsilon catalytic subunit A [K02324; EC 2.7.7.7]
- POLE2 (111549517): DNA polymerase epsilon subunit 2 isoform X1 [K02325; EC 2.7.7.7]
- POLE3 (111550372): DNA polymerase epsilon subunit 3 [K02326; EC 2.7.7.7]
- 111519964: DNA polymerase delta catalytic subunit isoform X5 [K02327; EC 2.7.7.7]
- POLD2 (111552255): DNA polymerase delta subunit 2 [K02328]
- POLR2A (111527046): DNA-directed RNA polymerase II subunit RPB1 [K03006; EC 2.7.7.6]
- POLR2J (111547077): DNA-directed RNA polymerase II subunit RPB11 [K03008]
- POLR2B (111526475): DNA-directed RNA polymerase II subunit RPB2 [K03010; EC 2.7.7.6]
- POLR2C (111541287): DNA-directed RNA polymerase II subunit RPB3 [K03011]
- POLR2D (111551582): DNA-directed RNA polymerase II subunit RPB4 [K03012]
- POLR2E (111526801): DNA-directed RNA polymerases I, II, and III subunit RPABC1 [K03013]
- POLR2F (111549027): DNA-directed RNA polymerases I, II, and III subunit RPABC2 [K03014]
- POLR2G (111522299): DNA-directed RNA polymerase II subunit RPB7 [K03015]
- POLR2H (111523155): DNA-directed RNA polymerases I, II, and III subunit RPABC3 [K03016]
- POLR2I (111530974): DNA-directed RNA polymerase II subunit RPB9 [K03017]
- GTF2H1 (111555008): general transcription factor IIH subunit 1 [K03141]
- 111539902: general transcription factor IIH subunit 2 isoform X1 [K03142]
- GTF2H3 (111538561): general transcription factor IIH subunit 3 isoform X1 [K03143]
- GTF2H4 (111527887): general transcription factor IIH subunit 4 [K03144]
- POLD3 (111540842): DNA polymerase delta subunit 3 isoform X1 [K03504]
- POLD4 (111522258): DNA polymerase delta subunit 4 isoform X1 [K03505]
- POLE4 (111523424): DNA polymerase epsilon subunit 4 isoform X1 [K03506; EC 2.7.7.7]
- 111532697: E3 ubiquitin-protein ligase RBX1-like [K03868; EC 2.3.2.32]
- RBX1 (111548968): E3 ubiquitin-protein ligase RBX1 [K03868; EC 2.3.2.32]
- PCNA (111546471): proliferating cell nuclear antigen [K04802]
- CCNH (111544467): cyclin H [K06634]
- RPA1 (111521304): replication protein A 70 kDa DNA-binding subunit [K07466]
- DDB2 (111544893): DNA damage-binding protein 2 isoform X1 [K10140]
- ERCC8 (111541606): DNA excision repair protein ERCC-8 isoform X1 [K10570]
- CUL4B (111535923): cullin-4B isoform X1 [K10609]
- CUL4A (111546375): cullin-4A isoform X1 [K10609]
- DDB1 (111524303): DNA damage-binding protein 1 [K10610]
- RPA2 (111547615): LOW QUALITY PROTEIN: replication protein A 32 kDa subunit [K10739]
- 111519976: replication protein A 14 kDa subunit [K10740]
- RPA3 (111551087): replication protein A 14 kDa subunit [K10740]
- RPA4 (111536486): replication protein A 30 kDa subunit [K10741]
- LIG1 (111520166): DNA ligase 1 isoform X1 [K10747; EC 6.5.1.1, 6.5.1.6, 6.5.1.7]
- RFC1 (111550866): replication factor C subunit 1 isoform X1 [K10754]
- RFC2 (111533287): replication factor C subunit 2 [K10755]
- RFC4 (111544261): replication factor C subunit 4 [K10755]
- RFC5 (111537532): replication factor C subunit 5 [K10756]
- RFC3 (111540486): replication factor C subunit 3 [K10756]
- XPC (111529306): xeroderma pigmentosum group C-complementing protein [K10838]
- RAD23A (111523830): UV excision repair protein RAD23 homolog A isoform X1 [K10839]
- RAD23B (111535998): UV excision repair protein RAD23 homolog B [K10839]
- CETN2 (111535853): centrin-2 isoform X1 [K10840]
- 111536595: centrin-2 [K10840]
- ERCC6 (111554540): chimeric ERCC6-PGBD3 protein isoform X1 [K10841]
- MNAT1 (111555581): CDK-activating kinase assembly factor MAT1 [K10842]
- ERCC3 (111551573): general transcription and DNA repair factor IIH helicase subunit XPB [K10843; EC 5.6.2.4]
- ERCC2 (111520076): general transcription and DNA repair factor IIH helicase subunit XPD isoform X1 [K10844; EC 5.6.2.3]
- GTF2H5 (111538590): TFIIH basal transcription factor complex TTD-A subunit [K10845]
- ERCC5 (111546544): DNA excision repair protein ERCC-5 [K10846]
- XPA (111536691): DNA-repair protein complementing XP-A cells [K10847]
- ERCC4 (111555228): DNA repair endonuclease XPF isoform X1 [K10848; EC 3.1.-.-]
- ERCC1 (111519975): DNA excision repair protein ERCC-1 [K10849]
- POLR2M (111553670): DNA-directed RNA polymerase II subunit GRINL1A [K21987]
- UVSSA (111539060): UV-stimulated scaffold protein A [K23720]
